# Autophagy - yeast - Stereum hirsutum
KEGG pathway shs04138
Organism: Stereum hirsutum (Eukaryotes > Fungi > Basidiomycetes > Agaricomycetes)
Genes are placed on KEGG's reference pathway by orthology. The organism may not use every step.
Class: Cellular Processes > Transport and catabolism

Autophagy is a non-selective and bulk intracellular degradation system of eukaryotic cells and is highly conserved from yeast to human. In this process, the double-membrane vesicle, known as autophagosome, is formed and sequesters organelles or portions of cytosol. The autophagosome is subsequently fused with the vacuole for breakdown by resident hydrolases, and the resulting metabolites are delivered for reuse. In yeast, nutrient withdrawal is the primary stimulus that induces autophagy. Autophagy plays a central role in normal development and cell homeostasis of yeast.

Interactions and regulation (reference wiring, genes placed by orthology):
STEHIDRAFT_144457 [KRAS]/STEHIDRAFT_46930 [KRAS] activates STEHIDRAFT_105104 [PKA]/STEHIDRAFT_137461 [PKA]/STEHIDRAFT_172406 [PKA].
STEHIDRAFT_105104 [PKA]/STEHIDRAFT_137461 [PKA]/STEHIDRAFT_172406 [PKA] indirectly inhibits STEHIDRAFT_77870 [ULK2] and STEHIDRAFT_140855 [ATG13] by phosphorylation.
STEHIDRAFT_140855 [ATG13] activates STEHIDRAFT_145449 [ATG9], STEHIDRAFT_77870 [ULK2] and STEHIDRAFT_50141 [ATG17].
STEHIDRAFT_77870 [ULK2] activates STEHIDRAFT_145449 [ATG9] and STEHIDRAFT_119154 [ATG2] by phosphorylation.
STEHIDRAFT_119154 [ATG2] activates STEHIDRAFT_145449 [ATG9] and STEHIDRAFT_103170 [WIPI1_2].
STEHIDRAFT_145449 [ATG9] binds STEHIDRAFT_102485 [ATG27].
STEHIDRAFT_145449 [ATG9] activates STEHIDRAFT_103170 [WIPI1_2].
STEHIDRAFT_50141 [ATG17] activates STEHIDRAFT_145449 [ATG9].
STEHIDRAFT_76800 [RAPTOR]/STEHIDRAFT_94991 [RAPTOR] binds STEHIDRAFT_121732 [MTOR].
STEHIDRAFT_119232 [MLST8] binds STEHIDRAFT_121732 [MTOR].
The complex of STEHIDRAFT_77870 [ULK2] + STEHIDRAFT_144168 [SNF1] + STEHIDRAFT_48961 [SAK1] activates STEHIDRAFT_144168 [SNF1] by phosphorylation.
STEHIDRAFT_144168 [SNF1] indirectly activates STEHIDRAFT_77870 [ULK2].
STEHIDRAFT_120828 [SPT]/STEHIDRAFT_121194 [SPT]/STEHIDRAFT_96806 [SPT] inhibits the complex of STEHIDRAFT_76800 [RAPTOR]/STEHIDRAFT_94991 [RAPTOR] + STEHIDRAFT_121732 [MTOR] + STEHIDRAFT_119232 [MLST8].
The complex of STEHIDRAFT_76800 [RAPTOR]/STEHIDRAFT_94991 [RAPTOR] + STEHIDRAFT_121732 [MTOR] + STEHIDRAFT_119232 [MLST8] activates STEHIDRAFT_77541 [SCH9] by phosphorylation.
The complex of STEHIDRAFT_76800 [RAPTOR]/STEHIDRAFT_94991 [RAPTOR] + STEHIDRAFT_121732 [MTOR] + STEHIDRAFT_119232 [MLST8] inhibits STEHIDRAFT_140855 [ATG13] by phosphorylation.
STEHIDRAFT_77541 [SCH9] inhibits STEHIDRAFT_100099 [MAPK7] and STEHIDRAFT_120647 [RIM15].
STEHIDRAFT_100099 [MAPK7] inhibits STEHIDRAFT_105104 [PKA]/STEHIDRAFT_137461 [PKA]/STEHIDRAFT_172406 [PKA] by phosphorylation.
The complex of STEHIDRAFT_123585 [EIF2AK4] + STEHIDRAFT_68245 [EIF2S1] + STEHIDRAFT_76800 [RAPTOR]/STEHIDRAFT_94991 [RAPTOR] + STEHIDRAFT_121732 [MTOR] + STEHIDRAFT_119232 [MLST8] inhibits STEHIDRAFT_123585 [EIF2AK4] by phosphorylation.
STEHIDRAFT_123585 [EIF2AK4] activates STEHIDRAFT_68245 [EIF2S1] by phosphorylation.
The complex of STEHIDRAFT_129178 [IGBP1] + STEHIDRAFT_76800 [RAPTOR]/STEHIDRAFT_94991 [RAPTOR] + STEHIDRAFT_121732 [MTOR] + STEHIDRAFT_119232 [MLST8] + STEHIDRAFT_90754 [PPP2C] activates STEHIDRAFT_129178 [IGBP1] by phosphorylation.
STEHIDRAFT_129178 [IGBP1] activates STEHIDRAFT_90754 [PPP2C].
STEHIDRAFT_90754 [PPP2C] indirectly inhibits STEHIDRAFT_77870 [ULK2] by dephosphorylation.
STEHIDRAFT_155241 [TIPRL] inhibits STEHIDRAFT_129178 [IGBP1].
STEHIDRAFT_104720 [BECN] binds STEHIDRAFT_97144 [PIK3C3].
STEHIDRAFT_97144 [PIK3C3] activates 1-Phosphatidyl-D-myo-inositol by phosphorylation.
STEHIDRAFT_151241 [IPMK] indirectly inhibits 1-Phosphatidyl-1D-myo-inositol 3-phosphate.
1-Phosphatidyl-1D-myo-inositol 3-phosphate activates STEHIDRAFT_103170 [WIPI1_2].
STEHIDRAFT_96393 [PIK3R4] activates STEHIDRAFT_97144 [PIK3C3].
STEHIDRAFT_73786 [MTMR6_7_8] activates 1-Phosphatidyl-1D-myo-inositol 3-phosphate by dephosphorylation.
STEHIDRAFT_146268 [IP6K] indirectly inhibits 1-Phosphatidyl-1D-myo-inositol 3-phosphate.
STEHIDRAFT_85627 [ATG7] activates STEHIDRAFT_46265 [ATG12]/STEHIDRAFT_82748 [ATG12] and STEHIDRAFT_119457 [GABARAP].
STEHIDRAFT_95331 [ATG10L] activates STEHIDRAFT_46265 [ATG12]/STEHIDRAFT_82748 [ATG12].
STEHIDRAFT_126278 [ATG5] binds STEHIDRAFT_46265 [ATG12]/STEHIDRAFT_82748 [ATG12].
STEHIDRAFT_123822 [ATG16L1] binds the complex of STEHIDRAFT_126278 [ATG5] + STEHIDRAFT_46265 [ATG12]/STEHIDRAFT_82748 [ATG12].
The complex of STEHIDRAFT_46265 [ATG12]/STEHIDRAFT_82748 [ATG12] + STEHIDRAFT_126278 [ATG5] + STEHIDRAFT_123822 [ATG16L1] indirectly activates STEHIDRAFT_119457 [GABARAP].
The complex of STEHIDRAFT_46265 [ATG12]/STEHIDRAFT_82748 [ATG12] + STEHIDRAFT_126278 [ATG5] + STEHIDRAFT_123822 [ATG16L1] activates STEHIDRAFT_86600 [ATG3].
STEHIDRAFT_86600 [ATG3] activates STEHIDRAFT_119457 [GABARAP].
STEHIDRAFT_88418 [ATG4] activates STEHIDRAFT_119457 [GABARAP].
STEHIDRAFT_88418 [ATG4] inhibits the complex of Phosphatidylethanolamine + STEHIDRAFT_119457 [GABARAP].

Genes:
STEHIDRAFT_144457: ras protein [K07827]
STEHIDRAFT_46930: ras protein [K07827]
STEHIDRAFT_105104: kinase-like protein [K04345; EC 2.7.11.11]
STEHIDRAFT_137461: kinase-like protein [K04345; EC 2.7.11.11]
STEHIDRAFT_172406: kinase-like protein [K04345; EC 2.7.11.11]
STEHIDRAFT_48961: kinase-like protein [K21157; EC 2.7.11.1]
STEHIDRAFT_144168: snf 1 [K12761; EC 2.7.11.1]
STEHIDRAFT_77870: Pkinase-domain-containing protein [K08269; EC 2.7.11.1]
STEHIDRAFT_140855: hypothetical protein [K08331]
STEHIDRAFT_50141: hypothetical protein [K08329]
STEHIDRAFT_145449: APG9-domain-containing protein [K17907]
STEHIDRAFT_119154: hypothetical protein [K17906]
STEHIDRAFT_103170: WD40 repeat-like protein [K17908]
STEHIDRAFT_102485: hypothetical protein [K21141]
STEHIDRAFT_157119: Actin/actin-like protein [K17260]
STEHIDRAFT_118268: actin-like protein Arp3 [K18584]
STEHIDRAFT_92292: actin-like protein ARPC3 [K05757]
STEHIDRAFT_72788: arp2/3 complex subunit [K05758]
STEHIDRAFT_132226: ARP2/3 complex p21-Arc subunit [K05756]
STEHIDRAFT_88308: actin-like protein ARPC3 [K05755]
STEHIDRAFT_105791: arp2/3 complex subunit [K05754]
STEHIDRAFT_77541: kinase-like protein [K19800; EC 2.7.11.1]
STEHIDRAFT_100099: CMGC/MAPK/ERK protein kinase [K04464; EC 2.7.11.24]
STEHIDRAFT_120828: serine palmitoyltransferase [K00654; EC 2.3.1.50]
STEHIDRAFT_121194: serine palmitoyltransferase 2 [K00654; EC 2.3.1.50]
STEHIDRAFT_96806: serine palmitoyltransferase 2 [K00654; EC 2.3.1.50]
STEHIDRAFT_76800: hypothetical protein [K07204]
STEHIDRAFT_94991: hypothetical protein [K07204]
STEHIDRAFT_121732: atypical/PIKK/FRAP protein kinase [K07203; EC 2.7.11.1]
STEHIDRAFT_119232: WD40 repeat-like protein [K08266]
STEHIDRAFT_129178: TAP42-like protein [K17606]
STEHIDRAFT_90754: serine/threonine specific protein phosphatase Sit4 [K04382; EC 3.1.3.16]
STEHIDRAFT_155241: type 2A phosphatase activator TIP41 [K17607]
STEHIDRAFT_120647: hypothetical protein [K12767; EC 2.7.11.36]
STEHIDRAFT_123585: kinase-like protein [K16196; EC 2.7.11.1]
STEHIDRAFT_68245: hypothetical protein [K03237]
STEHIDRAFT_125251: Pkinase-domain-containing protein [K06655; EC 2.7.11.22]
STEHIDRAFT_164635: Pkinase-domain-containing protein [K06655; EC 2.7.11.22]
STEHIDRAFT_124261: hypothetical protein [K21197]
STEHIDRAFT_160751: hypothetical protein [K21197]
STEHIDRAFT_119457: autophagy-like protein 8 precursor [K08341]
STEHIDRAFT_104720: APG6-domain-containing protein [K08334]
STEHIDRAFT_96393: ARM repeat-containing protein [K08333; EC 2.7.11.1]
STEHIDRAFT_97144: atypical/PIKK/PI3K protein kinase [K00914; EC 2.7.1.137]
STEHIDRAFT_151241: SAICAR synthase-like protein [K00915; EC 2.7.1.140, 2.7.1.151]
STEHIDRAFT_146268: hypothetical protein [K07756; EC 2.7.4.21]
STEHIDRAFT_73786: phosphatases II [K18083; EC 3.1.3.64, 3.1.3.95]
STEHIDRAFT_46265: autophagy protein 12 [K08336]
STEHIDRAFT_82748: APG12-domain-containing protein [K08336]
STEHIDRAFT_85627: E1-like protein-activating [K08337]
STEHIDRAFT_95331: hypothetical protein [K17888]
STEHIDRAFT_126278: hypothetical protein [K08339]
STEHIDRAFT_123822: ATG16-domain-containing protein [K17890]
STEHIDRAFT_86600: hypothetical protein [K08343]
STEHIDRAFT_88418: hypothetical protein [K08342; EC 3.4.22.-]
STEHIDRAFT_90375: Phox-like protein [K08502]
STEHIDRAFT_70253: vesicle transport v-snare protein vti1 [K08493]
STEHIDRAFT_148649: snare protein YKT6 [K08516]
STEHIDRAFT_71855: AAA-domain-containing protein [K06027; EC 3.6.4.6]
STEHIDRAFT_89584: vesicular-fusion protein SEC17 [K15296]
STEHIDRAFT_123821: hypothetical protein [K07897; EC 3.6.5.2]
STEHIDRAFT_143343: ras-domain-containing protein [K07897; EC 3.6.5.2]
STEHIDRAFT_58960: DUF254-domain-containing protein [K20195]
STEHIDRAFT_128534: hypothetical protein [K20179]
STEHIDRAFT_145817: vacuolar assembling/sorting protein VPS16 [K20180]
STEHIDRAFT_71706: hypothetical protein [K20181]
STEHIDRAFT_101944: Sec1-like protein [K20182]
STEHIDRAFT_109263: hypothetical protein [K20177]
STEHIDRAFT_93994: hypothetical protein [K20177]
STEHIDRAFT_64140: hypothetical protein [K20178]
STEHIDRAFT_137131: hypothetical protein [K20183]
STEHIDRAFT_120214: vacuolar assembling protein VPS41 [K20184]
STEHIDRAFT_157547: Sec1-domain-containing protein [K12479]
STEHIDRAFT_167974: family A1 protease [K01381; EC 3.4.23.25]
STEHIDRAFT_73338: acid protease [K01381; EC 3.4.23.25]
STEHIDRAFT_81180: acid protease [K01381; EC 3.4.23.25]
STEHIDRAFT_95662: Asp-domain-containing protein [K01381; EC 3.4.23.25]
STEHIDRAFT_105089: subtilisin-like serine protease [K01336; EC 3.4.21.48, 3.4.21.-]
STEHIDRAFT_49008: alpha/beta-hydrolase [K17900; EC 3.1.1.3]
STEHIDRAFT_51962: alpha/beta-hydrolase [K17900; EC 3.1.1.3]
STEHIDRAFT_81588: MFS general substrate transporter [K06902]
STEHIDRAFT_90532: hypothetical protein [K14209]
